Organism: Exophiala dermatitidis NIH/UT8656. Proteins placed by automatic annotation (unreviewed entries).

Sub-pathway: (S)-lactate from pyruvate
Step 1 of 1: L-lactate dehydrogenase (EC 1.1.1.27). Genes: HMPREF1120_06843 (H6C7L1)
  (S)-lactate + NAD(+) = pyruvate + NADH + H(+) [RHEA:23444]

Pathway: pyruvate fermentation to lactate (fermentation) in Exophiala dermatitidis NIH/UT8656.
